# Streptomycin biosynthesis - Photobacterium gaetbulicola
KEGG pathway pgb00521
Organism: Photobacterium gaetbulicola (Prokaryotes > Bacteria > other Gammaproteobacteria > Photobacterium)
The steps and any description are KEGG's general ones. This genome's genes are matched to them by orthology.
Class: Metabolism > Biosynthesis of other secondary metabolites

Reactions:
  D-Glucose 1-phosphate <=> D-Glucose 6-phosphate (R08639, EC 5.4.2.2). Catalysed by phosphoglucomutase: H744_2c1247.
  1D-myo-Inositol 3-phosphate => myo-Inositol. 1D-myo-Inositol 3-phosphate + H2O <=> myo-Inositol + Orthophosphate (R01187, EC 3.1.3.25). Catalysed by myo-inositol-1(or 4)-monophosphatase: H744_2c3076.
  myo-Inositol => 2,4,6/3,5-Pentahydroxycyclohexanone. myo-Inositol + NAD+ <=> 2,4,6/3,5-Pentahydroxycyclohexanone + NADH + H+ (R01183, EC 1.1.1.18). Catalysed by myo-inositol 2-dehydrogenase / D-chiro-inositol 1-dehydrogenase: H744_1c0633.
  D-Glucose => D-Glucose 6-phosphate. ATP + D-Glucose <=> ADP + D-Glucose 6-phosphate (R00299, EC 2.7.1.2). Catalysed by glucokinase: H744_1c1466.
